A KEGG organism pathway
Organism: Streptomyces seoulensis (Prokaryotes > Bacteria > Actinomycetota > Streptomyces)
Derived from the reference map by orthology, which does not show that the pathway is active here.

Reactions
- Succinate + Quinone => Fumarate + Hydroquinone. Quinone + Succinate <=> Hydroquinone + Fumarate (R02164, EC 1.3.5.1). Catalysed by succinate dehydrogenase flavoprotein subunit: D0Z67_17995, D0Z67_26265; succinate dehydrogenase iron-sulfur subunit: D0Z67_17990, D0Z67_26270; succinate dehydrogenase cytochrome b subunit: sdhC (D0Z67_18005), D0Z67_26260; succinate dehydrogenase membrane anchor subunit: D0Z67_18000.
- Ubiquinone + NADH + H+ => Ubiquinol + NAD+. Ubiquinone + NADH + H+ + 4 H+ <=> Ubiquinol + NAD+ + 4 H+ (R11945, EC 7.1.1.2). Catalysed by NADH-quinone oxidoreductase subunit A: D0Z67_16790, D0Z67_16985; NADH-quinone oxidoreductase subunit B: D0Z67_16795, D0Z67_16990; NADH-quinone oxidoreductase subunit C: D0Z67_16800, D0Z67_16995; NADH-quinone oxidoreductase subunit D: D0Z67_16175, D0Z67_16805; NADH-quinone oxidoreductase subunit E: nuoE (D0Z67_16810); NADH-quinone oxidoreductase subunit F: nuoF (D0Z67_16815); NADH-quinone oxidoreductase subunit G: D0Z67_16820; NADH-quinone oxidoreductase subunit H: nuoH (D0Z67_16825), D0Z67_17000; NADH-quinone oxidoreductase subunit I: nuoI (D0Z67_16830), D0Z67_17005; NADH-quinone oxidoreductase subunit J: D0Z67_16835, D0Z67_17010; NADH-quinone oxidoreductase subunit K: nuoK (D0Z67_16840), nuoK (D0Z67_17015); NADH-quinone oxidoreductase subunit L: D0Z67_16845, D0Z67_17020; NADH-quinone oxidoreductase subunit M: D0Z67_16850, D0Z67_17025; NADH-quinone oxidoreductase subunit N: nuoN (D0Z67_16855), D0Z67_17030.

Other genes on the map
- D0Z67_00550: NAD(P)/FAD-dependent oxidoreductase [K03885; EC 1.6.5.9]
- D0Z67_11555: NAD(P)/FAD-dependent oxidoreductase [K03885; EC 1.6.5.9]
- D0Z67_13645: NAD(P)/FAD-dependent oxidoreductase [K03885; EC 1.6.5.9]
- D0Z67_07575: ubiquinol-cytochrome C reductase [K03890; EC 7.1.1.8]
- D0Z67_07570: cytochrome bc complex cytochrome b subunit [K03891; EC 7.1.1.8]
- D0Z67_07580: cystathionine beta-lyase [K03889; EC 7.1.1.8]
- D0Z67_06495: protoheme IX farnesyltransferase [K02257; EC 2.5.1.141]
- D0Z67_07600: cytochrome c oxidase subunit 4 [K27109; EC 7.1.1.9]
- D0Z67_07585: heme-copper oxidase subunit III [K02276; EC 7.1.1.9]
- ctaD (D0Z67_25080): cytochrome c oxidase subunit I [K02274; EC 7.1.1.9]
- ctaD (D0Z67_07605): cytochrome c oxidase subunit I [K02274; EC 7.1.1.9]
- coxB (D0Z67_07610): cytochrome c oxidase subunit II [K02275; EC 7.1.1.9]
- D0Z67_06480: heme A synthase [K02259; EC 1.17.99.9]
- D0Z67_28350: cytochrome ubiquinol oxidase subunit I [K00425; EC 7.1.1.7]
- D0Z67_28450: cytochrome ubiquinol oxidase subunit I [K00425; EC 7.1.1.7]
- D0Z67_03225: cytochrome ubiquinol oxidase subunit I [K00425; EC 7.1.1.7]
- D0Z67_14335: cytochrome ubiquinol oxidase subunit I [K00425; EC 7.1.1.7]
- cydB (D0Z67_28345): cytochrome d ubiquinol oxidase subunit II [K00426; EC 7.1.1.7]
- cydB (D0Z67_28445): cytochrome d ubiquinol oxidase subunit II [K00426; EC 7.1.1.7]
- D0Z67_03220: hypothetical protein [K00426; EC 7.1.1.7]
- cydB (D0Z67_14330): cytochrome d ubiquinol oxidase subunit II [K00426; EC 7.1.1.7]
- D0Z67_20020: F0F1 ATP synthase subunit alpha [K02111; EC 7.1.2.2, 7.2.2.1]
- atpD (D0Z67_20030): F0F1 ATP synthase subunit beta [K02112; EC 7.1.2.2, 7.2.2.1]
- D0Z67_20025: F0F1 ATP synthase subunit gamma [K02115]
- D0Z67_20015: F0F1 ATP synthase subunit delta [K02113]
- D0Z67_20035: F0F1 ATP synthase subunit epsilon [K02114]
- atpB (D0Z67_20000): ATP synthase F0 subunit A [K02108]
- D0Z67_20010: F0F1 ATP synthase subunit B [K02109]
- atpE (D0Z67_20005): ATP synthase F0 subunit C [K02110]
- D0Z67_16100: inorganic diphosphatase [K01507; EC 3.6.1.1]
- D0Z67_13485: RNA degradosome polyphosphate kinase [K00937; EC 2.7.4.1]
- ppk2 (D0Z67_27480): polyphosphate kinase 2 [K22468; EC 2.7.4.34]

This pathway is Oxidative phosphorylation - Streptomyces seoulensis.
KEGG pathway sseo00190
Class: Metabolism > Energy metabolism

Modules complete in this genome
- NADH:quinone oxidoreductase, prokaryotes (M00144)
- Succinate dehydrogenase, prokaryotes (M00149)
- Cytochrome bc1 complex respiratory unit (M00151)
- Cytochrome c oxidase, prokaryotes (M00155)
- F-type ATPase, prokaryotes and chloroplasts (M00157)
